MapMan bin: Protein homeostasis > ubiquitin-proteasome system > ubiquitin-fold protein deconjugation > ubiquitin deconjugation > OTU deubiquitinase activities > deubiquitinase (OTU3-4)
Species: Glycine max
Database: MapMan bin assignment (MapMan store resource 533)
Identifier: 19.2.3.1.2.3
Parent bin: Protein homeostasis > ubiquitin-proteasome system > ubiquitin-fold protein deconjugation > ubiquitin deconjugation > OTU deubiquitinase activities

Genes assigned to this bin (7):
- glyma.01g111000
- glyma.18g008400
- LOC100792132 (OVARIAN TUMOR DOMAIN-containing deubiquitinating enzyme 4)
- LOC100793001 (uncharacterized LOC100793001)
- LOC100796040 (OVARIAN TUMOR DOMAIN-containing deubiquitinating enzyme 4)
- LOC100807522 (OVARIAN TUMOR DOMAIN-containing deubiquitinating enzyme 3)
- LOC100810338 (OTU domain-containing protein At3g57810-like)
